Pyridoxal 5'-phosphate biosynthesis in Streptomyces paradoxus

Class: Cofactor biosynthesis. Proteins placed by automatic annotation (unreviewed entries).

Member: pyridoxal 5'-phosphate synthase (glutamine hydrolyzing) (EC 4.3.3.6). Genes: pdxS (HNR57_004261, A0A7W9TCS8)
  aldehydo-D-ribose 5-phosphate + D-glyceraldehyde 3-phosphate + L-glutamine = pyridoxal 5'-phosphate + L-glutamate + phosphate + 3 H2O + H(+) [RHEA:31507]
Member: pyridoxal 5'-phosphate synthase (glutamine hydrolyzing) (EC 4.3.3.6); glutaminase (EC 3.5.1.2). Genes: pdxT (HNR57_004260, A0A7W9TE40)
  aldehydo-D-ribose 5-phosphate + D-glyceraldehyde 3-phosphate + L-glutamine = pyridoxal 5'-phosphate + L-glutamate + phosphate + 3 H2O + H(+) [RHEA:31507]
  L-glutamine + H2O = L-glutamate + NH4(+) [RHEA:15889]
